EMBL GEMs Cecembia lonarensis LW9: Murein Recycling
Organism: Cecembia lonarensis LW9
27 reactions and 17 genes.
The model file names no subsystems; reactions are grouped by the subsystem or pathway that their identifiers have in BiGG, VMH, KEGG or MetaCyc, so a group may be only a fragment of its pathway.

1. D-alanine-D-alanine dipeptidase (ALAALAD), EC 3.4.13.22
   D-Alanyl-D-alanine + H2O => 2 D-Alanine  (cytosol)
   Genes: WP_009186103.1

2. Murein D,D-endopeptidase (murein5px4p) (periplasm) (MDDEP3pp)
   H2O + Two disacharide linked murein units, pentapeptide crosslinked tetrapeptide (A2pm->D-ala) (middle of chain) => Two linked disacharide pentapeptide and tetrapeptide murein units (uncrosslinked, middle of chain)  (periplasm)
   Genes: WP_009183722.1

3. Murein D,D-endopeptidase (murein4px4px4p) (periplasm) (MDDEP4pp)
   H2O + Three disacharide linked murein units (tetrapeptide crosslinked tetrapeptide (A2pm->D-ala) & tetrapeptide corsslinked tetrapeptide (A2pm->D-ala)) (middle of chain) => Three disacharide linked murein units (tetrapeptide crosslinked tetrapeptide (A2pm->D-ala), one uncrosslinked tetrapaptide) (middle of chain)  (periplasm)
   Genes: WP_009183722.1

4. Murein lytic transglycosylase (murein4px4p4p) (periplasm) (MLTGY4pp)
   Three disacharide linked murein units (tetrapeptide crosslinked tetrapeptide (A2pm->D-ala), one uncrosslinked tetrapaptide) (middle of chain) => N-Acetyl-D-glucosamine(anhydrous)N-Acetylmuramyl-tetrapeptide + Two disacharide linked murein units, tetrapeptide corsslinked tetrapeptide (A2pm->D-ala) (middle of chain)  (periplasm)
   Genes: WP_009185590.1 or WP_009186098.1

5. N-Acetyl-D-glucosamine(anhydrous)N-Acetylmuramyl-tetrapeptide amidase (periplasm) (AGM4PApp)
   N-Acetyl-D-glucosamine(anhydrous)N-Acetylmuramyl-tetrapeptide + H2O => L-alanine-D-glutamate-meso-2,6-diaminoheptanedioate-D-alanine + N-Acetyl-D-glucosamine(anhydrous)N-Acetylmuramic acid  (periplasm)
   Genes: WP_009185981.1

6. GlcNAc-anhMurNAc transport in via proton symport (periplasm) (AGMt2pp)
   N-Acetyl-D-glucosamine(anhydrous)N-Acetylmuramic acid [periplasm] + H+ [periplasm] => N-Acetyl-D-glucosamine(anhydrous)N-Acetylmuramic acid [cytosol] + H+ [cytosol]
   Genes: WP_009186710.1

7. N-Acetyl-D-glucosamine(anhydrous)N-Acetylmuramyl beta -1,4-N-acetylglucosaminidase (AGMH)
   N-Acetyl-D-glucosamine(anhydrous)N-Acetylmuramic acid + H2O => N-Acetyl-D-glucosamine + 1,6-anhydrous-N-Acetylmuramate  (cytosol)

8. N-acetylglucosamine kinase (ACGAMK), EC 2.7.1.59
   N-Acetyl-D-glucosamine + ATP => N-Acetyl-D-glucosamine 6-phosphate + ADP + H+  (cytosol)

9. 1,6-anhydrous-N-Acetylmuramate kinase (ANHMK)
   1,6-anhydrous-N-Acetylmuramate + ATP + H2O => N-acetylmuramate 6-phosphate + ADP + H+  (cytosol)
   Genes: WP_009186852.1

10. GlcNAc-anhMurNAc tetrapeptide transport in via proton symport (periplasm) (AGM4Pt2pp)
   N-Acetyl-D-glucosamine(anhydrous)N-Acetylmuramyl-tetrapeptide [periplasm] + H+ [periplasm] => N-Acetyl-D-glucosamine(anhydrous)N-Acetylmuramyl-tetrapeptide [cytosol] + H+ [cytosol]
   Genes: WP_009186710.1

11. N-Acetyl-D-glucosamine(anhydrous)N-Acetylmuramyl-tetrapeptide amidase (AGM4PA)
   N-Acetyl-D-glucosamine(anhydrous)N-Acetylmuramyl-tetrapeptide + H2O => L-alanine-D-glutamate-meso-2,6-diaminoheptanedioate-D-alanine + N-Acetyl-D-glucosamine(anhydrous)N-Acetylmuramic acid  (cytosol)
   Genes: WP_009185981.1

12. Tetrapeptide L,D-carboxypeptidase (4PCP)
   L-alanine-D-glutamate-meso-2,6-diaminoheptanedioate-D-alanine + H2O => L-alanine-D-glutamate-meso-2,6-diaminoheptanedioate + D-Alanine  (cytosol)
   Genes: WP_009186773.1

13. UDP-N-acetylmuramate:L-alanyl-gamma-D-glutamyl-meso-diaminopimelate ligase (UM3PL)
   L-alanine-D-glutamate-meso-2,6-diaminoheptanedioate + ATP + UDP-N-acetylmuramate => ADP + H+ + Phosphate + UDP-N-acetylmuramoyl-L-alanyl-D-gamma-glutamyl-meso-2,6-diaminopimelate  (cytosol)
   Genes: WP_009184668.1

14. UDP-N-acetylmuramate:L-alanyl-gamma-D-glutamyl-meso-diaminopimelate-D-alanine ligase (UM4PL)
   L-alanine-D-glutamate-meso-2,6-diaminoheptanedioate-D-alanine + ATP + UDP-N-acetylmuramate => ADP + H+ + Phosphate + UDP-N-acetylmuramoyl-L-alanyl-D-gamma-glutamyl-meso-2,6-diaminopimelate-D-alanine  (cytosol)
   Genes: WP_009184668.1

15. UDP-N-acetylmuramoyl-L-alanyl-D-gamma-glutamyl-meso-2,6-diaminopimelate-D-alanine L,D-carboxypeptidase (UM4PCP)
   H2O + UDP-N-acetylmuramoyl-L-alanyl-D-gamma-glutamyl-meso-2,6-diaminopimelate-D-alanine => D-Alanine + UDP-N-acetylmuramoyl-L-alanyl-D-gamma-glutamyl-meso-2,6-diaminopimelate  (cytosol)
   Genes: WP_009186773.1

16. N-Acetyl-D-glucosamine(anhydrous)N-Acetylmuramyl-tetrapeptide L,D-carboxypeptidase (AGM4PCP)
   N-Acetyl-D-glucosamine(anhydrous)N-Acetylmuramyl-tetrapeptide + H2O => D-Alanine + N-Acetyl-D-glucosamine(anhydrous)N-Acetylmuramyl-tripeptide  (cytosol)
   Genes: WP_009186773.1

17. N-Acetyl-D-glucosamine(anhydrous)N-Acetylmuramyl-tripeptide amidase (AGM3PA)
   N-Acetyl-D-glucosamine(anhydrous)N-Acetylmuramyl-tripeptide + H2O => L-alanine-D-glutamate-meso-2,6-diaminoheptanedioate + N-Acetyl-D-glucosamine(anhydrous)N-Acetylmuramic acid  (cytosol)
   Genes: WP_009185981.1

18. N-Acetyl-D-glucosamine(anhydrous)N-Acetylmuramyl-tetrapeptide beta -1,4-N-acetylglucosaminidase (AGM4PH)
   N-Acetyl-D-glucosamine(anhydrous)N-Acetylmuramyl-tetrapeptide + H2O => N-Acetyl-D-glucosamine + 1,6-anhydrous-N-Acetylmuramyl-tetrapeptide  (cytosol)

19. Anhydrous-N-Acetylmuramyl-tetrapeptide amidase (AM4PA)
   1,6-anhydrous-N-Acetylmuramyl-tetrapeptide + H2O => L-alanine-D-glutamate-meso-2,6-diaminoheptanedioate-D-alanine + 1,6-anhydrous-N-Acetylmuramate  (cytosol)
   Genes: WP_009185981.1

20. Anhydrous-N-Acetylmuramyl-tetrapeptide L,D-carboxypeptidase (AM4PCP)
   1,6-anhydrous-N-Acetylmuramyl-tetrapeptide + H2O => D-Alanine + 1,6-anhydrous-N-Acetylmuramyl-tripeptide  (cytosol)
   Genes: WP_009186773.1

21. Anhydrous-N-Acetylmuramyl-tripeptide amidase (AM3PA)
   1,6-anhydrous-N-Acetylmuramyl-tripeptide + H2O => L-alanine-D-glutamate-meso-2,6-diaminoheptanedioate + 1,6-anhydrous-N-Acetylmuramate  (cytosol)
   Genes: WP_009185981.1

22. Murein D,D-endopeptidase (murein4px4p) (periplasm) (MDDEP1pp)
   H2O + Two disacharide linked murein units, tetrapeptide corsslinked tetrapeptide (A2pm->D-ala) (middle of chain) => Two linked disacharide tetrapeptide murein units (uncrosslinked, middle of chain)  (periplasm)
   Genes: WP_009183722.1

23. Murein lytic transglycosylase (murein4p4p) (periplasm) (MLTGY1pp)
   Two linked disacharide tetrapeptide murein units (uncrosslinked, middle of chain) => 2 N-Acetyl-D-glucosamine(anhydrous)N-Acetylmuramyl-tetrapeptide  (periplasm)
   Genes: WP_009185590.1 or WP_009186098.1

24. Murein L,D-endopeptidase (murein5px3p) (periplasm) (MLDEP2pp)
   H2O + Two disacharide linked murein units, pentapeptide corsslinked tripeptide (A2pm->A2pm) (middle of chain) => Two linked disacharide pentapeptide and tripeptide murein units (uncrosslinked, middle of chain)  (periplasm)
   Genes: WP_009184670.1 or WP_009185373.1 or WP_009185593.1 or WP_009185928.1 or WP_009186009.1 or WP_009186156.1 or WP_009186649.1 or WP_040400845.1

25. Murein lytic transglycosylase (murein4p3p) (periplasm) (MLTGY2pp)
   Two linked disacharide tetrapeptide and tripeptide murein units (uncrosslinked, middle of chain) => N-Acetyl-D-glucosamine(anhydrous)N-Acetylmuramyl-tripeptide + N-Acetyl-D-glucosamine(anhydrous)N-Acetylmuramyl-tetrapeptide  (periplasm)
   Genes: WP_009185590.1 or WP_009186098.1

26. GlcNAc-anhMurNAc tripeptide transport in via proton symport (periplasm) (AGM3Pt2pp)
   N-Acetyl-D-glucosamine(anhydrous)N-Acetylmuramyl-tripeptide [periplasm] + H+ [periplasm] => N-Acetyl-D-glucosamine(anhydrous)N-Acetylmuramyl-tripeptide [cytosol] + H+ [cytosol]
   Genes: WP_009186710.1

27. Murein lytic transglycosylase (murein3p3p) (periplasm) (MLTGY3pp)
   Two linked disacharide tripeptide murein units (uncrosslinked, middle of chain) => 2 N-Acetyl-D-glucosamine(anhydrous)N-Acetylmuramyl-tripeptide  (periplasm)
   Genes: WP_009185590.1 or WP_009186098.1

Genes: WP_009186773.1, WP_009185981.1, WP_009186710.1, WP_009186103.1, WP_009186852.1, WP_009183722.1, WP_009184670.1, WP_009185373.1, WP_009185593.1, WP_009185928.1, WP_009186009.1, WP_009186156.1, WP_009186649.1, WP_040400845.1, WP_009185590.1, WP_009186098.1, WP_009184668.1